Pathway: Butanoate metabolism - Mycolicibacterium brumae
KEGG pathway mbrm00650
Organism: Mycolicibacterium brumae (Prokaryotes > Bacteria > Actinomycetota > Mycolicibacterium)
Derived from the reference map by orthology, which does not show that the pathway is active here.
Class: Metabolism > Carbohydrate metabolism

GABA (gamma-Aminobutyrate) shunt (module M00027, complete in this genome)
(1) L-Glutamate => 4-Aminobutanoate. L-Glutamate <=> 4-Aminobutanoate + CO2 (R00261, EC 4.1.1.15). Catalysed by glutamate decarboxylase: L2Z93_003125.
(2) 4-Aminobutanoate <=> Succinate semialdehyde. 4-Aminobutanoate + 2-Oxoglutarate <=> Succinate semialdehyde + L-Glutamate (R01648, EC 2.6.1.19). Catalysed by 4-aminobutyrate aminotransferase / (S)-3-amino-2-methylpropionate transaminase / 5-aminovalerate transaminase: gabT (L2Z93_000144), gabT (L2Z93_001582), gabT (L2Z93_002245).
(3) Succinate semialdehyde => Succinate. Succinate semialdehyde + NAD+ + H2O <=> Succinate + NADH + H+ (R00713, EC 1.2.1.16). Catalysed by succinate-semialdehyde dehydrogenase / glutarate-semialdehyde dehydrogenase: L2Z93_000662, L2Z93_003447. Alternatively: Succinate semialdehyde + NADP+ + H2O <=> Succinate + NADPH + H+ (R00714, EC 1.2.1.16, 1.2.1.79). Catalysed by succinate-semialdehyde dehydrogenase / glutarate-semialdehyde dehydrogenase: L2Z93_000662, L2Z93_003447.

Further reactions
* Acetyl-CoA <=> Acetoacetyl-CoA. 2 Acetyl-CoA <=> CoA + Acetoacetyl-CoA (R00238, EC 2.3.1.9). Catalysed by acetyl-CoA C-acetyltransferase: L2Z93_000590, L2Z93_000784, L2Z93_001025, L2Z93_003612.
* (S)-3-Hydroxy-3-methylglutaryl-CoA => Acetoacetate + Acetyl-CoA. (S)-3-Hydroxy-3-methylglutaryl-CoA <=> Acetyl-CoA + Acetoacetate (R01360, EC 4.1.3.4). Catalysed by hydroxymethylglutaryl-CoA lyase: L2Z93_002750.
* Acetoacetate => Acetoacetyl-CoA. ATP + Acetoacetate + CoA <=> AMP + Diphosphate + Acetoacetyl-CoA (R01357, EC 6.2.1.16). Catalysed by acetoacetyl-CoA synthetase: L2Z93_003511.
* Succinate <=> Fumarate. Quinone + Succinate <=> Hydroquinone + Fumarate (R02164, EC 1.3.5.1). Catalysed by succinate dehydrogenase flavoprotein subunit: L2Z93_001569, sdhA (L2Z93_003061), L2Z93_003604; succinate dehydrogenase iron-sulfur subunit: L2Z93_001570, L2Z93_003062, L2Z93_003605; succinate dehydrogenase cytochrome b subunit: L2Z93_001568, sdhC (L2Z93_003059); succinate dehydrogenase membrane anchor subunit: L2Z93_003060.
* Pyruvate => (S)-2-Acetolactate. (S)-2-Acetolactate + CO2 <=> 2 Pyruvate (R00226, EC 2.2.1.6). Catalysed by acetolactate synthase I/II/III large subunit: L2Z93_000395, L2Z93_001077, L2Z93_003524, L2Z93_002852; acetolactate synthase I/III small subunit: ilvN (L2Z93_001078).
* (R)-Acetoin <=> (R,R)-Butane-2,3-diol. (R,R)-Butane-2,3-diol + NAD+ <=> (R)-Acetoin + NADH + H+ (R02946, EC 1.1.1.4). Catalysed by (R,R)-butanediol dehydrogenase / meso-butanediol dehydrogenase / diacetyl reductase: L2Z93_002525; meso-butanediol dehydrogenase / (S,S)-butanediol dehydrogenase / diacetyl reductase: L2Z93_002526.
* Diacetyl => (R)-Acetoin. (R)-Acetoin + NAD+ <=> Diacetyl + NADH + H+ (R02855, EC 1.1.1.303). Catalysed by (R,R)-butanediol dehydrogenase / meso-butanediol dehydrogenase / diacetyl reductase: L2Z93_002525; meso-butanediol dehydrogenase / (S,S)-butanediol dehydrogenase / diacetyl reductase: L2Z93_002526.
* Diacetyl => (S)-Acetoin. Diacetyl + NADH + H+ <=> (S)-Acetoin + NAD+ (R09078, EC 1.1.1.304). Catalysed by meso-butanediol dehydrogenase / (S,S)-butanediol dehydrogenase / diacetyl reductase: L2Z93_002526.
* (S)-Acetoin <=> (S,S)-Butane-2,3-diol. (S,S)-Butane-2,3-diol + NAD+ <=> (S)-Acetoin + NADH + H+ (R03707, EC 1.1.1.76). Catalysed by meso-butanediol dehydrogenase / (S,S)-butanediol dehydrogenase / diacetyl reductase: L2Z93_002526.
* Pyruvate => Acetyl-CoA. 2 Reduced ferredoxin + Acetyl-CoA + CO2 + 2 H+ <=> 2 Oxidized ferredoxin + Pyruvate + CoA (R01196, EC 1.2.7.11). Catalysed by 2-oxoglutarate/2-oxoacid ferredoxin oxidoreductase subunit alpha: L2Z93_002483; 2-oxoglutarate/2-oxoacid ferredoxin oxidoreductase subunit beta: L2Z93_002482.
* Butanal => Butanoyl-CoA. Butanal + CoA + NAD+ <=> Butanoyl-CoA + NADH + H+ (R01172, EC 1.2.1.10). Catalysed by acetaldehyde dehydrogenase: L2Z93_001780.
* Crotonoyl-CoA <=> (S)-3-Hydroxybutanoyl-CoA. (S)-3-Hydroxybutanoyl-CoA <=> Crotonoyl-CoA + H2O (R03026, EC 4.2.1.17). Catalysed by enoyl-CoA hydratase: L2Z93_000780, L2Z93_002572, L2Z93_002641; 3-hydroxyacyl-CoA dehydrogenase / enoyl-CoA hydratase / 3-hydroxybutyryl-CoA epimerase: L2Z93_000591.
* (S)-3-Hydroxybutanoyl-CoA <=> Acetoacetyl-CoA. (S)-3-Hydroxybutanoyl-CoA + NAD+ <=> Acetoacetyl-CoA + NADH + H+ (R01975, EC 1.1.1.35). Catalysed by 3-hydroxyacyl-CoA dehydrogenase / enoyl-CoA hydratase / 3-hydroxybutyryl-CoA epimerase: L2Z93_000591.
* (S)-3-Hydroxybutanoyl-CoA <=> Acetoacetyl-CoA. (S)-3-Hydroxybutanoyl-CoA + NADP+ <=> Acetoacetyl-CoA + NADPH + H+ (R01976, EC 1.1.1.157). Catalysed by 3-hydroxybutyryl-CoA dehydrogenase: L2Z93_000681, L2Z93_003408.
* (S)-3-Hydroxybutanoyl-CoA <=> (R)-3-Hydroxybutanoyl-CoA (R03276, EC 5.1.2.3). Catalysed by 3-hydroxyacyl-CoA dehydrogenase / enoyl-CoA hydratase / 3-hydroxybutyryl-CoA epimerase: L2Z93_000591.
* meso-2,3-Butanediol <=> (S)-Acetoin. meso-2,3-Butanediol + NAD+ <=> (S)-Acetoin + NADH + H+ (R10504, EC 1.1.1.-). Catalysed by (R,R)-butanediol dehydrogenase / meso-butanediol dehydrogenase / diacetyl reductase: L2Z93_002525.
* meso-2,3-Butanediol <=> (R)-Acetoin. meso-2,3-Butanediol + NAD+ <=> (R)-Acetoin + NADH + H+ (R10505, EC 1.1.1.-). Catalysed by meso-butanediol dehydrogenase / (S,S)-butanediol dehydrogenase / diacetyl reductase: L2Z93_002526.

Compounds on the reference map, across all species
Pyruvate; Acetyl-CoA; L-Glutamate; 2-Oxoglutarate; Succinate; Succinyl-CoA; Fumarate; Methanol; Butanoyl-CoA; Acetoacetate; Acetone; Succinate semialdehyde; Butanoic acid; Acetoacetyl-CoA; 4-Aminobutanoate; (S)-3-Hydroxy-3-methylglutaryl-CoA; (R)-Malate; Diacetyl; (R)-Acetoin; Crotonoyl-CoA; 4-Hydroxybutanoic acid; (R)-3-Hydroxybutanoate; (S)-3-Hydroxybutanoyl-CoA; Maleic acid; Butanal; (S)-Acetoin; Propan-2-ol; Vinylacetyl-CoA; Glutaconyl-1-CoA; Butanoylphosphate; 2-Hydroxyglutarate; (R,R)-Butane-2,3-diol; (S,S)-Butane-2,3-diol; 2-Hydroxyglutaryl-CoA; (R)-3-Hydroxybutanoyl-CoA; (R)-3-((R)-3-Hydroxybutanoyloxy)butanoate; (S)-2-Acetolactate; 1-Butanol; Poly-beta-hydroxybutyrate; 3-Butynoate; 3-Butyn-1-al; 3-Butyn-1-ol; 4-Hydroxybutyryl-CoA; Methyl acetate; meso-2,3-Butanediol; Propane; Butane

Modules complete in this genome
* GABA (gamma-Aminobutyrate) shunt (M00027)

Related pathways
* Glycolysis / Gluconeogenesis; Citrate cycle (TCA cycle); Alanine, aspartate and glutamate metabolism; Arginine and proline metabolism; Pyruvate metabolism; Vitamin B6 metabolism
